Regulon: Sme2.5_01110.1_g00002.1 targets
Species: Solanum melongena
Database: PlantRegMap
Method: promoter scan with the factor's binding motif, no further support

Genes with the motif in their promoter (1112):
Sme2.5_00008.1_g00007.1, Sme2.5_00018.1_g00004.1, Sme2.5_00023.1_g00006.1, Sme2.5_00023.1_g00015.1, Sme2.5_00025.1_g00002.1, Sme2.5_00029.1_g00028.1, Sme2.5_00032.1_g00005.1, Sme2.5_00032.1_g00027.1, Sme2.5_00033.1_g00025.1, Sme2.5_00034.1_g00018.1, Sme2.5_00042.1_g00008.1, Sme2.5_00044.1_g00002.1, Sme2.5_00044.1_g00005.1, Sme2.5_00050.1_g00004.1, Sme2.5_00051.1_g00002.1, Sme2.5_00053.1_g00014.1, Sme2.5_00055.1_g00013.1, Sme2.5_00057.1_g00009.1, Sme2.5_00057.1_g00022.1, Sme2.5_00061.1_g00021.1, Sme2.5_00070.1_g00005.1, Sme2.5_00072.1_g00016.1, Sme2.5_00074.1_g00006.1, Sme2.5_00074.1_g00009.1, Sme2.5_00074.1_g00019.1,
Sme2.5_00074.1_g00020.1, Sme2.5_00075.1_g00004.1, Sme2.5_00080.1_g00017.1, Sme2.5_00081.1_g00012.1, Sme2.5_00090.1_g00006.1, Sme2.5_00094.1_g00024.1, Sme2.5_00098.1_g00011.1, Sme2.5_00102.1_g00001.1, Sme2.5_00106.1_g00016.1, Sme2.5_00106.1_g00017.1, Sme2.5_00109.1_g00007.1, Sme2.5_00111.1_g00006.1, Sme2.5_00126.1_g00021.1, Sme2.5_00129.1_g00001.1, Sme2.5_00131.1_g00012.1, Sme2.5_00136.1_g00016.1, Sme2.5_00137.1_g00003.1, Sme2.5_00138.1_g00010.1, Sme2.5_00138.1_g00017.1, Sme2.5_00141.1_g00018.1, Sme2.5_00144.1_g00011.1, Sme2.5_00145.1_g00010.1, Sme2.5_00147.1_g00004.1, Sme2.5_00156.1_g00023.1, Sme2.5_00159.1_g00009.1,
Sme2.5_00172.1_g00016.1, Sme2.5_00174.1_g00011.1, Sme2.5_00176.1_g00005.1, Sme2.5_00176.1_g00006.1, Sme2.5_00179.1_g00008.1, Sme2.5_00181.1_g00008.1, Sme2.5_00181.1_g00010.1, Sme2.5_00183.1_g00003.1, Sme2.5_00186.1_g00001.1, Sme2.5_00192.1_g00011.1, Sme2.5_00197.1_g00006.1, Sme2.5_00206.1_g00002.1, Sme2.5_00212.1_g00022.1, Sme2.5_00213.1_g00007.1, Sme2.5_00213.1_g00009.1, Sme2.5_00225.1_g00023.1, Sme2.5_00227.1_g00012.1, Sme2.5_00235.1_g00010.1, Sme2.5_00240.1_g00009.1, Sme2.5_00242.1_g00011.1, Sme2.5_00243.1_g00002.1, Sme2.5_00250.1_g00019.1, Sme2.5_00255.1_g00009.1, Sme2.5_00257.1_g00012.1, Sme2.5_00261.1_g00011.1,
Sme2.5_00262.1_g00012.1, Sme2.5_00263.1_g00013.1, Sme2.5_00265.1_g00005.1, Sme2.5_00265.1_g00006.1, Sme2.5_00266.1_g00012.1, Sme2.5_00267.1_g00007.1, Sme2.5_00267.1_g00008.1, Sme2.5_00272.1_g00013.1, Sme2.5_00277.1_g00006.1, Sme2.5_00277.1_g00013.1, Sme2.5_00281.1_g00004.1, Sme2.5_00286.1_g00018.1, Sme2.5_00286.1_g00021.1, Sme2.5_00294.1_g00012.1, Sme2.5_00303.1_g00010.1, Sme2.5_00309.1_g00005.1, Sme2.5_00311.1_g00009.1, Sme2.5_00315.1_g00016.1, Sme2.5_00316.1_g00004.1, Sme2.5_00317.1_g00010.1, Sme2.5_00318.1_g00008.1, Sme2.5_00320.1_g00006.1, Sme2.5_00322.1_g00005.1, Sme2.5_00333.1_g00007.1, Sme2.5_00339.1_g00007.1,
Sme2.5_00342.1_g00002.1, Sme2.5_00357.1_g00008.1, Sme2.5_00363.1_g00005.1, Sme2.5_00369.1_g00007.1, Sme2.5_00370.1_g00011.1, Sme2.5_00376.1_g00012.1, Sme2.5_00376.1_g00013.1, Sme2.5_00376.1_g00017.1, Sme2.5_00376.1_g00020.1, Sme2.5_00378.1_g00010.1, Sme2.5_00398.1_g00028.1, Sme2.5_00398.1_g00033.1, Sme2.5_00399.1_g00006.1, Sme2.5_00408.1_g00006.1, Sme2.5_00411.1_g00014.1, Sme2.5_00412.1_g00006.1, Sme2.5_00412.1_g00013.1, Sme2.5_00413.1_g00002.1, Sme2.5_00417.1_g00002.1, Sme2.5_00417.1_g00016.1, Sme2.5_00419.1_g00004.1, Sme2.5_00421.1_g00007.1, Sme2.5_00421.1_g00011.1, Sme2.5_00422.1_g00004.1, Sme2.5_00429.1_g00014.1,
Sme2.5_00430.1_g00003.1, Sme2.5_00433.1_g00011.1, Sme2.5_00442.1_g00017.1, Sme2.5_00447.1_g00006.1, Sme2.5_00450.1_g00014.1, Sme2.5_00457.1_g00001.1, Sme2.5_00470.1_g00001.1, Sme2.5_00476.1_g00006.1, Sme2.5_00478.1_g00011.1, Sme2.5_00478.1_g00012.1, Sme2.5_00483.1_g00010.1, Sme2.5_00490.1_g00002.1, Sme2.5_00514.1_g00007.1, Sme2.5_00520.1_g00015.1, Sme2.5_00539.1_g00011.1, Sme2.5_00540.1_g00006.1, Sme2.5_00547.1_g00005.1, Sme2.5_00551.1_g00012.1, Sme2.5_00552.1_g00010.1, Sme2.5_00559.1_g00009.1, Sme2.5_00562.1_g00017.1, Sme2.5_00574.1_g00007.1, Sme2.5_00575.1_g00007.1, Sme2.5_00583.1_g00011.1, Sme2.5_00584.1_g00013.1,
Sme2.5_00593.1_g00013.1, Sme2.5_00600.1_g00012.1, Sme2.5_00601.1_g00005.1, Sme2.5_00602.1_g00012.1, Sme2.5_00616.1_g00001.1, Sme2.5_00618.1_g00007.1, Sme2.5_00623.1_g00004.1, Sme2.5_00628.1_g00006.1, Sme2.5_00630.1_g00004.1, Sme2.5_00642.1_g00003.1, Sme2.5_00654.1_g00011.1, Sme2.5_00667.1_g00016.1, Sme2.5_00678.1_g00004.1, Sme2.5_00679.1_g00009.1, Sme2.5_00681.1_g00003.1, Sme2.5_00685.1_g00006.1, Sme2.5_00688.1_g00007.1, Sme2.5_00689.1_g00004.1, Sme2.5_00690.1_g00004.1, Sme2.5_00694.1_g00011.1, Sme2.5_00694.1_g00012.1, Sme2.5_00703.1_g00012.1, Sme2.5_00709.1_g00015.1, Sme2.5_00724.1_g00001.1, Sme2.5_00725.1_g00008.1,
Sme2.5_00733.1_g00010.1, Sme2.5_00734.1_g00006.1, Sme2.5_00735.1_g00007.1, Sme2.5_00746.1_g00001.1, Sme2.5_00761.1_g00016.1, Sme2.5_00766.1_g00013.1, Sme2.5_00771.1_g00008.1, Sme2.5_00773.1_g00007.1, Sme2.5_00776.1_g00010.1, Sme2.5_00785.1_g00005.1, Sme2.5_00787.1_g00001.1, Sme2.5_00790.1_g00011.1, Sme2.5_00802.1_g00008.1, Sme2.5_00813.1_g00003.1, Sme2.5_00816.1_g00006.1, Sme2.5_00825.1_g00003.1, Sme2.5_00830.1_g00009.1, Sme2.5_00831.1_g00005.1, Sme2.5_00832.1_g00008.1, Sme2.5_00835.1_g00016.1, Sme2.5_00838.1_g00009.1, Sme2.5_00842.1_g00005.1, Sme2.5_00846.1_g00006.1, Sme2.5_00847.1_g00002.1, Sme2.5_00849.1_g00009.1,
Sme2.5_00850.1_g00004.1, Sme2.5_00855.1_g00011.1, Sme2.5_00869.1_g00007.1, Sme2.5_00884.1_g00003.1, Sme2.5_00894.1_g00012.1, Sme2.5_00896.1_g00012.1, Sme2.5_00914.1_g00004.1, Sme2.5_00914.1_g00010.1, Sme2.5_00914.1_g00011.1, Sme2.5_00924.1_g00001.1, Sme2.5_00932.1_g00011.1, Sme2.5_00942.1_g00010.1, Sme2.5_00950.1_g00005.1, Sme2.5_00951.1_g00010.1, Sme2.5_00967.1_g00018.1, Sme2.5_00970.1_g00008.1, Sme2.5_00987.1_g00006.1, Sme2.5_00992.1_g00009.1, Sme2.5_00992.1_g00022.1, Sme2.5_00993.1_g00005.1, Sme2.5_00993.1_g00006.1, Sme2.5_01008.1_g00006.1, Sme2.5_01014.1_g00005.1, Sme2.5_01015.1_g00009.1, Sme2.5_01020.1_g00014.1,
Sme2.5_01028.1_g00004.1, Sme2.5_01030.1_g00013.1, Sme2.5_01045.1_g00011.1, Sme2.5_01054.1_g00002.1, Sme2.5_01059.1_g00007.1, Sme2.5_01062.1_g00006.1, Sme2.5_01075.1_g00005.1, Sme2.5_01085.1_g00005.1, Sme2.5_01086.1_g00002.1, Sme2.5_01087.1_g00005.1, Sme2.5_01089.1_g00010.1, Sme2.5_01091.1_g00013.1, Sme2.5_01093.1_g00002.1, Sme2.5_01093.1_g00007.1, Sme2.5_01099.1_g00008.1, Sme2.5_01107.1_g00001.1, Sme2.5_01108.1_g00004.1, Sme2.5_01110.1_g00002.1, Sme2.5_01111.1_g00005.1, Sme2.5_01112.1_g00002.1, Sme2.5_01141.1_g00005.1, Sme2.5_01146.1_g00014.1, Sme2.5_01147.1_g00001.1, Sme2.5_01152.1_g00010.1, Sme2.5_01156.1_g00008.1,
Sme2.5_01156.1_g00010.1, Sme2.5_01167.1_g00002.1, Sme2.5_01168.1_g00001.1, Sme2.5_01176.1_g00006.1, Sme2.5_01178.1_g00006.1, Sme2.5_01191.1_g00013.1, Sme2.5_01208.1_g00005.1, Sme2.5_01219.1_g00006.1, Sme2.5_01219.1_g00009.1, Sme2.5_01219.1_g00014.1, Sme2.5_01219.1_g00015.1, Sme2.5_01225.1_g00005.1, Sme2.5_01225.1_g00006.1, Sme2.5_01227.1_g00003.1, Sme2.5_01241.1_g00006.1, Sme2.5_01256.1_g00002.1, Sme2.5_01279.1_g00011.1, Sme2.5_01281.1_g00008.1, Sme2.5_01303.1_g00007.1, Sme2.5_01308.1_g00006.1, Sme2.5_01311.1_g00005.1, Sme2.5_01313.1_g00007.1, Sme2.5_01315.1_g00006.1, Sme2.5_01320.1_g00008.1, Sme2.5_01333.1_g00005.1,
Sme2.5_01334.1_g00011.1, Sme2.5_01335.1_g00005.1, Sme2.5_01342.1_g00006.1, Sme2.5_01349.1_g00002.1, Sme2.5_01355.1_g00013.1, Sme2.5_01356.1_g00009.1, Sme2.5_01358.1_g00006.1, Sme2.5_01369.1_g00006.1, Sme2.5_01371.1_g00009.1, Sme2.5_01379.1_g00001.1, Sme2.5_01394.1_g00006.1, Sme2.5_01396.1_g00009.1, Sme2.5_01396.1_g00013.1, Sme2.5_01421.1_g00009.1, Sme2.5_01428.1_g00014.1, Sme2.5_01436.1_g00001.1, Sme2.5_01438.1_g00007.1, Sme2.5_01445.1_g00002.1, Sme2.5_01460.1_g00002.1, Sme2.5_01460.1_g00007.1, Sme2.5_01462.1_g00002.1, Sme2.5_01462.1_g00015.1, Sme2.5_01477.1_g00011.1, Sme2.5_01480.1_g00009.1, Sme2.5_01484.1_g00006.1,
Sme2.5_01484.1_g00007.1, Sme2.5_01490.1_g00010.1, Sme2.5_01500.1_g00007.1, Sme2.5_01500.1_g00017.1, Sme2.5_01510.1_g00004.1, Sme2.5_01514.1_g00012.1, Sme2.5_01526.1_g00005.1, Sme2.5_01545.1_g00014.1, Sme2.5_01547.1_g00004.1, Sme2.5_01551.1_g00007.1, Sme2.5_01553.1_g00007.1, Sme2.5_01553.1_g00008.1, Sme2.5_01575.1_g00015.1, Sme2.5_01597.1_g00011.1, Sme2.5_01601.1_g00007.1, Sme2.5_01604.1_g00013.1, Sme2.5_01612.1_g00003.1, Sme2.5_01620.1_g00006.1, Sme2.5_01636.1_g00004.1, Sme2.5_01641.1_g00014.1, Sme2.5_01643.1_g00007.1, Sme2.5_01645.1_g00001.1, Sme2.5_01647.1_g00006.1, Sme2.5_01654.1_g00006.1, Sme2.5_01655.1_g00003.1,
Sme2.5_01663.1_g00006.1, Sme2.5_01679.1_g00008.1, Sme2.5_01684.1_g00011.1, Sme2.5_01685.1_g00005.1, Sme2.5_01698.1_g00006.1, Sme2.5_01707.1_g00013.1, Sme2.5_01726.1_g00005.1, Sme2.5_01727.1_g00009.1, Sme2.5_01736.1_g00003.1, Sme2.5_01737.1_g00011.1, Sme2.5_01740.1_g00003.1, Sme2.5_01744.1_g00001.1, Sme2.5_01746.1_g00003.1, Sme2.5_01749.1_g00010.1, Sme2.5_01755.1_g00008.1, Sme2.5_01758.1_g00009.1, Sme2.5_01761.1_g00009.1, Sme2.5_01783.1_g00002.1, Sme2.5_01785.1_g00003.1, Sme2.5_01786.1_g00007.1, Sme2.5_01798.1_g00009.1, Sme2.5_01801.1_g00006.1, Sme2.5_01803.1_g00002.1, Sme2.5_01811.1_g00011.1, Sme2.5_01830.1_g00006.1,
Sme2.5_01837.1_g00012.1, Sme2.5_01846.1_g00002.1, Sme2.5_01852.1_g00002.1, Sme2.5_01862.1_g00008.1, Sme2.5_01874.1_g00005.1, Sme2.5_01881.1_g00003.1, Sme2.5_01886.1_g00002.1, Sme2.5_01898.1_g00002.1, Sme2.5_01900.1_g00004.1, Sme2.5_01918.1_g00002.1, Sme2.5_01927.1_g00012.1, Sme2.5_01928.1_g00001.1, Sme2.5_01930.1_g00001.1, Sme2.5_01930.1_g00008.1, Sme2.5_01932.1_g00003.1, Sme2.5_01935.1_g00001.1, Sme2.5_01935.1_g00009.1, Sme2.5_01936.1_g00002.1, Sme2.5_01938.1_g00001.1, Sme2.5_01940.1_g00005.1, Sme2.5_01945.1_g00002.1, Sme2.5_01950.1_g00002.1, Sme2.5_01950.1_g00010.1, Sme2.5_01961.1_g00006.1, Sme2.5_01972.1_g00002.1,
Sme2.5_01972.1_g00005.1, Sme2.5_01991.1_g00009.1, Sme2.5_01997.1_g00002.1, Sme2.5_02011.1_g00005.1, Sme2.5_02014.1_g00004.1, Sme2.5_02017.1_g00005.1, Sme2.5_02029.1_g00001.1, Sme2.5_02046.1_g00004.1, Sme2.5_02053.1_g00001.1, Sme2.5_02059.1_g00010.1, Sme2.5_02079.1_g00009.1, Sme2.5_02088.1_g00004.1, Sme2.5_02088.1_g00005.1, Sme2.5_02100.1_g00001.1, Sme2.5_02105.1_g00002.1, Sme2.5_02105.1_g00009.1, Sme2.5_02127.1_g00001.1, Sme2.5_02133.1_g00007.1, Sme2.5_02137.1_g00006.1, Sme2.5_02137.1_g00007.1, Sme2.5_02143.1_g00005.1, Sme2.5_02146.1_g00004.1, Sme2.5_02149.1_g00002.1, Sme2.5_02151.1_g00001.1, Sme2.5_02152.1_g00005.1,
Sme2.5_02157.1_g00003.1, Sme2.5_02174.1_g00007.1, Sme2.5_02199.1_g00009.1, Sme2.5_02213.1_g00007.1, Sme2.5_02218.1_g00007.1, Sme2.5_02222.1_g00004.1, Sme2.5_02226.1_g00004.1, Sme2.5_02230.1_g00005.1, Sme2.5_02233.1_g00009.1, Sme2.5_02247.1_g00010.1, Sme2.5_02251.1_g00009.1, Sme2.5_02266.1_g00008.1, Sme2.5_02267.1_g00002.1, Sme2.5_02267.1_g00007.1, Sme2.5_02270.1_g00001.1, Sme2.5_02279.1_g00002.1, Sme2.5_02311.1_g00006.1, Sme2.5_02320.1_g00004.1, Sme2.5_02330.1_g00004.1, Sme2.5_02340.1_g00002.1, Sme2.5_02345.1_g00003.1, Sme2.5_02349.1_g00006.1, Sme2.5_02370.1_g00007.1, Sme2.5_02377.1_g00010.1, Sme2.5_02385.1_g00003.1,
Sme2.5_02390.1_g00004.1, Sme2.5_02402.1_g00003.1, Sme2.5_02434.1_g00005.1, Sme2.5_02453.1_g00003.1, Sme2.5_02462.1_g00002.1, Sme2.5_02464.1_g00006.1, Sme2.5_02474.1_g00002.1, Sme2.5_02476.1_g00005.1, Sme2.5_02477.1_g00006.1, Sme2.5_02496.1_g00005.1, Sme2.5_02503.1_g00009.1, Sme2.5_02515.1_g00006.1, Sme2.5_02517.1_g00009.1, Sme2.5_02518.1_g00007.1, Sme2.5_02531.1_g00005.1, Sme2.5_02531.1_g00006.1, Sme2.5_02540.1_g00008.1, Sme2.5_02543.1_g00005.1, Sme2.5_02563.1_g00003.1, Sme2.5_02568.1_g00008.1, Sme2.5_02574.1_g00007.1, Sme2.5_02596.1_g00003.1, Sme2.5_02604.1_g00010.1, Sme2.5_02620.1_g00006.1, Sme2.5_02641.1_g00007.1,
Sme2.5_02651.1_g00003.1, Sme2.5_02663.1_g00008.1, Sme2.5_02670.1_g00007.1, Sme2.5_02674.1_g00002.1, Sme2.5_02687.1_g00005.1, Sme2.5_02688.1_g00007.1, Sme2.5_02693.1_g00005.1, Sme2.5_02702.1_g00004.1, Sme2.5_02710.1_g00005.1, Sme2.5_02710.1_g00006.1, Sme2.5_02723.1_g00004.1, Sme2.5_02739.1_g00003.1, Sme2.5_02757.1_g00009.1, Sme2.5_02769.1_g00006.1, Sme2.5_02779.1_g00007.1, Sme2.5_02783.1_g00008.1, Sme2.5_02796.1_g00006.1, Sme2.5_02800.1_g00005.1, Sme2.5_02802.1_g00006.1, Sme2.5_02815.1_g00003.1, Sme2.5_02818.1_g00002.1, Sme2.5_02825.1_g00001.1, Sme2.5_02825.1_g00002.1, Sme2.5_02845.1_g00006.1, Sme2.5_02846.1_g00005.1,
Sme2.5_02847.1_g00005.1, Sme2.5_02849.1_g00009.1, Sme2.5_02878.1_g00005.1, Sme2.5_02902.1_g00001.1, Sme2.5_02903.1_g00004.1, Sme2.5_02912.1_g00001.1, Sme2.5_02917.1_g00001.1, Sme2.5_02917.1_g00002.1, Sme2.5_02933.1_g00004.1, Sme2.5_02941.1_g00006.1, Sme2.5_02941.1_g00007.1, Sme2.5_02960.1_g00006.1, Sme2.5_02961.1_g00002.1, Sme2.5_02991.1_g00013.1, Sme2.5_03002.1_g00002.1, Sme2.5_03032.1_g00004.1, Sme2.5_03039.1_g00002.1, Sme2.5_03045.1_g00008.1, Sme2.5_03052.1_g00006.1, Sme2.5_03054.1_g00005.1, Sme2.5_03059.1_g00001.1, Sme2.5_03074.1_g00006.1, Sme2.5_03080.1_g00006.1, Sme2.5_03090.1_g00005.1, Sme2.5_03094.1_g00007.1,
Sme2.5_03097.1_g00010.1, Sme2.5_03110.1_g00004.1, Sme2.5_03122.1_g00006.1, Sme2.5_03122.1_g00011.1, Sme2.5_03127.1_g00002.1, Sme2.5_03137.1_g00002.1, Sme2.5_03139.1_g00006.1, Sme2.5_03166.1_g00008.1, Sme2.5_03166.1_g00009.1, Sme2.5_03170.1_g00010.1, Sme2.5_03191.1_g00005.1, Sme2.5_03197.1_g00001.1, Sme2.5_03202.1_g00001.1, Sme2.5_03214.1_g00008.1, Sme2.5_03230.1_g00003.1, Sme2.5_03242.1_g00008.1, Sme2.5_03246.1_g00003.1, Sme2.5_03253.1_g00009.1, Sme2.5_03293.1_g00004.1, Sme2.5_03293.1_g00006.1, Sme2.5_03302.1_g00005.1, Sme2.5_03311.1_g00005.1, Sme2.5_03314.1_g00003.1, Sme2.5_03314.1_g00004.1, Sme2.5_03333.1_g00010.1,
Sme2.5_03336.1_g00011.1, Sme2.5_03347.1_g00006.1, Sme2.5_03349.1_g00004.1, Sme2.5_03361.1_g00003.1, Sme2.5_03377.1_g00001.1, Sme2.5_03403.1_g00002.1, Sme2.5_03404.1_g00002.1, Sme2.5_03407.1_g00007.1, Sme2.5_03429.1_g00002.1, Sme2.5_03439.1_g00005.1, Sme2.5_03443.1_g00010.1, Sme2.5_03467.1_g00003.1, Sme2.5_03474.1_g00001.1, Sme2.5_03487.1_g00005.1, Sme2.5_03495.1_g00003.1, Sme2.5_03529.1_g00011.1, Sme2.5_03532.1_g00004.1, Sme2.5_03532.1_g00005.1, Sme2.5_03533.1_g00004.1, Sme2.5_03546.1_g00001.1, Sme2.5_03556.1_g00003.1, Sme2.5_03568.1_g00008.1, Sme2.5_03569.1_g00005.1, Sme2.5_03572.1_g00001.1, Sme2.5_03575.1_g00007.1,
Sme2.5_03593.1_g00003.1, Sme2.5_03593.1_g00009.1, Sme2.5_03601.1_g00001.1, Sme2.5_03620.1_g00004.1, Sme2.5_03621.1_g00001.1, Sme2.5_03621.1_g00003.1, Sme2.5_03623.1_g00003.1, Sme2.5_03659.1_g00002.1, Sme2.5_03661.1_g00004.1, Sme2.5_03679.1_g00005.1, Sme2.5_03696.1_g00001.1, Sme2.5_03700.1_g00001.1, Sme2.5_03719.1_g00008.1, Sme2.5_03720.1_g00006.1, Sme2.5_03737.1_g00011.1, Sme2.5_03756.1_g00002.1, Sme2.5_03758.1_g00008.1, Sme2.5_03762.1_g00003.1, Sme2.5_03763.1_g00005.1, Sme2.5_03778.1_g00003.1, Sme2.5_03779.1_g00003.1, Sme2.5_03797.1_g00001.1, Sme2.5_03797.1_g00002.1, Sme2.5_03803.1_g00005.1, Sme2.5_03813.1_g00008.1,
Sme2.5_03816.1_g00002.1, Sme2.5_03823.1_g00001.1, Sme2.5_03825.1_g00008.1, Sme2.5_03825.1_g00011.1, Sme2.5_03825.1_g00012.1, Sme2.5_03829.1_g00004.1, Sme2.5_03839.1_g00008.1, Sme2.5_03855.1_g00001.1, Sme2.5_03890.1_g00002.1, Sme2.5_03902.1_g00002.1, Sme2.5_03903.1_g00004.1, Sme2.5_03912.1_g00001.1, Sme2.5_03919.1_g00003.1, Sme2.5_03930.1_g00007.1, Sme2.5_03970.1_g00007.1, Sme2.5_03974.1_g00003.1, Sme2.5_03994.1_g00004.1, Sme2.5_04007.1_g00009.1, Sme2.5_04007.1_g00010.1, Sme2.5_04030.1_g00004.1, Sme2.5_04032.1_g00002.1, Sme2.5_04068.1_g00003.1, Sme2.5_04076.1_g00003.1, Sme2.5_04098.1_g00009.1, Sme2.5_04109.1_g00003.1,
Sme2.5_04121.1_g00001.1, Sme2.5_04152.1_g00003.1, Sme2.5_04159.1_g00006.1, Sme2.5_04161.1_g00004.1, Sme2.5_04170.1_g00006.1, Sme2.5_04199.1_g00002.1, Sme2.5_04206.1_g00002.1, Sme2.5_04221.1_g00007.1, Sme2.5_04229.1_g00005.1, Sme2.5_04231.1_g00002.1, Sme2.5_04235.1_g00005.1, Sme2.5_04252.1_g00001.1, Sme2.5_04258.1_g00003.1, Sme2.5_04265.1_g00001.1, Sme2.5_04266.1_g00004.1, Sme2.5_04282.1_g00004.1, Sme2.5_04288.1_g00001.1, Sme2.5_04303.1_g00003.1, Sme2.5_04304.1_g00004.1, Sme2.5_04306.1_g00001.1, Sme2.5_04318.1_g00004.1, Sme2.5_04320.1_g00002.1, Sme2.5_04337.1_g00003.1, Sme2.5_04347.1_g00003.1, Sme2.5_04356.1_g00008.1,
Sme2.5_04362.1_g00002.1, Sme2.5_04367.1_g00001.1, Sme2.5_04371.1_g00003.1, Sme2.5_04377.1_g00003.1, Sme2.5_04393.1_g00003.1, Sme2.5_04412.1_g00005.1, Sme2.5_04413.1_g00012.1, Sme2.5_04424.1_g00004.1, Sme2.5_04425.1_g00005.1, Sme2.5_04426.1_g00001.1, Sme2.5_04464.1_g00003.1, Sme2.5_04511.1_g00002.1, Sme2.5_04519.1_g00004.1, Sme2.5_04525.1_g00008.1, Sme2.5_04543.1_g00003.1, Sme2.5_04562.1_g00006.1, Sme2.5_04571.1_g00002.1, Sme2.5_04590.1_g00005.1, Sme2.5_04593.1_g00004.1, Sme2.5_04630.1_g00001.1, Sme2.5_04630.1_g00002.1, Sme2.5_04631.1_g00001.1, Sme2.5_04641.1_g00001.1, Sme2.5_04647.1_g00004.1, Sme2.5_04665.1_g00001.1,
Sme2.5_04674.1_g00002.1, Sme2.5_04676.1_g00002.1, Sme2.5_04681.1_g00004.1, Sme2.5_04686.1_g00004.1, Sme2.5_04701.1_g00004.1, Sme2.5_04740.1_g00006.1, Sme2.5_04754.1_g00003.1, Sme2.5_04756.1_g00007.1, Sme2.5_04771.1_g00004.1, Sme2.5_04781.1_g00014.1, Sme2.5_04793.1_g00003.1, Sme2.5_04806.1_g00001.1, Sme2.5_04812.1_g00006.1, Sme2.5_04848.1_g00002.1, Sme2.5_04854.1_g00008.1, Sme2.5_04865.1_g00005.1, Sme2.5_04877.1_g00001.1, Sme2.5_04878.1_g00004.1, Sme2.5_04916.1_g00002.1, Sme2.5_04920.1_g00004.1, Sme2.5_04951.1_g00001.1, Sme2.5_04951.1_g00002.1, Sme2.5_04963.1_g00002.1, Sme2.5_04974.1_g00002.1, Sme2.5_05021.1_g00002.1,
Sme2.5_05025.1_g00002.1, Sme2.5_05032.1_g00003.1, Sme2.5_05039.1_g00005.1, Sme2.5_05045.1_g00001.1, Sme2.5_05045.1_g00003.1, Sme2.5_05064.1_g00005.1, Sme2.5_05069.1_g00004.1, Sme2.5_05087.1_g00001.1, Sme2.5_05092.1_g00003.1, Sme2.5_05098.1_g00007.1, Sme2.5_05116.1_g00005.1, Sme2.5_05126.1_g00001.1, Sme2.5_05140.1_g00001.1, Sme2.5_05143.1_g00002.1, Sme2.5_05148.1_g00001.1, Sme2.5_05169.1_g00003.1, Sme2.5_05192.1_g00004.1, Sme2.5_05192.1_g00005.1, Sme2.5_05211.1_g00006.1, Sme2.5_05228.1_g00002.1, Sme2.5_05233.1_g00003.1, Sme2.5_05233.1_g00009.1, Sme2.5_05304.1_g00002.1, Sme2.5_05334.1_g00003.1, Sme2.5_05337.1_g00007.1,
Sme2.5_05343.1_g00008.1, Sme2.5_05356.1_g00009.1, Sme2.5_05383.1_g00007.1, Sme2.5_05394.1_g00005.1, Sme2.5_05401.1_g00007.1, Sme2.5_05432.1_g00005.1, Sme2.5_05447.1_g00004.1, Sme2.5_05447.1_g00005.1, Sme2.5_05452.1_g00001.1, Sme2.5_05485.1_g00002.1, Sme2.5_05489.1_g00002.1, Sme2.5_05516.1_g00001.1, Sme2.5_05543.1_g00002.1, Sme2.5_05551.1_g00001.1, Sme2.5_05579.1_g00002.1, Sme2.5_05609.1_g00006.1, Sme2.5_05620.1_g00003.1, Sme2.5_05629.1_g00003.1, Sme2.5_05647.1_g00002.1, Sme2.5_05659.1_g00005.1, Sme2.5_05684.1_g00001.1, Sme2.5_05685.1_g00006.1, Sme2.5_05718.1_g00004.1, Sme2.5_05734.1_g00004.1, Sme2.5_05738.1_g00005.1,
Sme2.5_05776.1_g00003.1, Sme2.5_05776.1_g00004.1, Sme2.5_05790.1_g00007.1, Sme2.5_05830.1_g00003.1, Sme2.5_05856.1_g00002.1, Sme2.5_05865.1_g00002.1, Sme2.5_05872.1_g00003.1, Sme2.5_05874.1_g00003.1, Sme2.5_05879.1_g00002.1, Sme2.5_05895.1_g00002.1, Sme2.5_05899.1_g00002.1, Sme2.5_05903.1_g00002.1, Sme2.5_05917.1_g00001.1, Sme2.5_05962.1_g00003.1, Sme2.5_05982.1_g00002.1, Sme2.5_05985.1_g00004.1, Sme2.5_06003.1_g00003.1, Sme2.5_06011.1_g00001.1, Sme2.5_06018.1_g00003.1, Sme2.5_06053.1_g00002.1, Sme2.5_06067.1_g00003.1, Sme2.5_06089.1_g00002.1, Sme2.5_06127.1_g00005.1, Sme2.5_06157.1_g00001.1, Sme2.5_06177.1_g00004.1,
Sme2.5_06182.1_g00002.1, Sme2.5_06186.1_g00003.1, Sme2.5_06212.1_g00002.1, Sme2.5_06222.1_g00001.1, Sme2.5_06232.1_g00001.1, Sme2.5_06242.1_g00002.1, Sme2.5_06245.1_g00003.1, Sme2.5_06272.1_g00002.1, Sme2.5_06298.1_g00004.1, Sme2.5_06322.1_g00003.1, Sme2.5_06354.1_g00005.1, Sme2.5_06357.1_g00004.1, Sme2.5_06359.1_g00004.1, Sme2.5_06388.1_g00002.1, Sme2.5_06390.1_g00001.1, Sme2.5_06420.1_g00005.1, Sme2.5_06422.1_g00002.1, Sme2.5_06430.1_g00002.1, Sme2.5_06502.1_g00002.1, Sme2.5_06524.1_g00005.1, Sme2.5_06569.1_g00004.1, Sme2.5_06577.1_g00003.1, Sme2.5_06592.1_g00001.1, Sme2.5_06619.1_g00011.1, Sme2.5_06623.1_g00001.1,
Sme2.5_06626.1_g00002.1, Sme2.5_06635.1_g00002.1, Sme2.5_06650.1_g00001.1, Sme2.5_06666.1_g00002.1, Sme2.5_06667.1_g00002.1, Sme2.5_06722.1_g00002.1, Sme2.5_06722.1_g00005.1, Sme2.5_06768.1_g00001.1, Sme2.5_06779.1_g00001.1, Sme2.5_06796.1_g00006.1, Sme2.5_06824.1_g00002.1, Sme2.5_06824.1_g00003.1, Sme2.5_06839.1_g00005.1, Sme2.5_06841.1_g00002.1, Sme2.5_06863.1_g00002.1, Sme2.5_06863.1_g00004.1, Sme2.5_06863.1_g00005.1, Sme2.5_06882.1_g00003.1, Sme2.5_06906.1_g00005.1, Sme2.5_06928.1_g00001.1, Sme2.5_06934.1_g00002.1, Sme2.5_06951.1_g00001.1, Sme2.5_06951.1_g00002.1, Sme2.5_06961.1_g00001.1, Sme2.5_06971.1_g00002.1,
Sme2.5_06986.1_g00003.1, Sme2.5_06996.1_g00006.1, Sme2.5_07007.1_g00002.1, Sme2.5_07014.1_g00006.1, Sme2.5_07018.1_g00005.1, Sme2.5_07023.1_g00003.1, Sme2.5_07048.1_g00001.1, Sme2.5_07084.1_g00002.1, Sme2.5_07123.1_g00003.1, Sme2.5_07133.1_g00003.1, Sme2.5_07155.1_g00003.1, Sme2.5_07164.1_g00002.1, Sme2.5_07201.1_g00001.1, Sme2.5_07223.1_g00001.1, Sme2.5_07245.1_g00004.1, Sme2.5_07266.1_g00001.1, Sme2.5_07267.1_g00005.1, Sme2.5_07283.1_g00002.1, Sme2.5_07291.1_g00002.1, Sme2.5_07327.1_g00005.1, Sme2.5_07367.1_g00001.1, Sme2.5_07367.1_g00002.1, Sme2.5_07399.1_g00001.1, Sme2.5_07419.1_g00001.1, Sme2.5_07421.1_g00002.1,
Sme2.5_07433.1_g00002.1, Sme2.5_07439.1_g00002.1, Sme2.5_07440.1_g00002.1, Sme2.5_07450.1_g00001.1, Sme2.5_07450.1_g00002.1, Sme2.5_07543.1_g00001.1, Sme2.5_07545.1_g00002.1, Sme2.5_07569.1_g00002.1, Sme2.5_07579.1_g00003.1, Sme2.5_07579.1_g00004.1, Sme2.5_07592.1_g00001.1, Sme2.5_07593.1_g00003.1, Sme2.5_07595.1_g00003.1, Sme2.5_07599.1_g00005.1, Sme2.5_07604.1_g00004.1, Sme2.5_07629.1_g00001.1, Sme2.5_07662.1_g00003.1, Sme2.5_07674.1_g00004.1, Sme2.5_07700.1_g00002.1, Sme2.5_07715.1_g00001.1, Sme2.5_07734.1_g00004.1, Sme2.5_07757.1_g00002.1, Sme2.5_07790.1_g00004.1, Sme2.5_07879.1_g00004.1, Sme2.5_07889.1_g00002.1,
Sme2.5_07907.1_g00005.1, Sme2.5_07951.1_g00004.1, Sme2.5_07957.1_g00002.1, Sme2.5_07959.1_g00001.1, Sme2.5_07991.1_g00003.1, Sme2.5_08026.1_g00003.1, Sme2.5_08041.1_g00004.1, Sme2.5_08042.1_g00001.1, Sme2.5_08051.1_g00002.1, Sme2.5_08136.1_g00006.1, Sme2.5_08150.1_g00001.1, Sme2.5_08158.1_g00001.1, Sme2.5_08179.1_g00002.1, Sme2.5_08204.1_g00001.1, Sme2.5_08211.1_g00004.1, Sme2.5_08242.1_g00002.1, Sme2.5_08242.1_g00003.1, Sme2.5_08253.1_g00005.1, Sme2.5_08266.1_g00002.1, Sme2.5_08268.1_g00003.1, Sme2.5_08275.1_g00001.1, Sme2.5_08326.1_g00001.1, Sme2.5_08327.1_g00003.1, Sme2.5_08366.1_g00002.1, Sme2.5_08426.1_g00002.1,
Sme2.5_08460.1_g00004.1, Sme2.5_08475.1_g00003.1, Sme2.5_08504.1_g00001.1, Sme2.5_08521.1_g00003.1, Sme2.5_08522.1_g00005.1, Sme2.5_08553.1_g00003.1, Sme2.5_08595.1_g00003.1, Sme2.5_08600.1_g00003.1, Sme2.5_08614.1_g00003.1, Sme2.5_08638.1_g00003.1, Sme2.5_08677.1_g00002.1, Sme2.5_08726.1_g00002.1, Sme2.5_08745.1_g00003.1, Sme2.5_08766.1_g00003.1, Sme2.5_08775.1_g00001.1, Sme2.5_08857.1_g00004.1, Sme2.5_08888.1_g00003.1, Sme2.5_08902.1_g00002.1, Sme2.5_08907.1_g00003.1, Sme2.5_08914.1_g00002.1, Sme2.5_08959.1_g00003.1, Sme2.5_09005.1_g00003.1, Sme2.5_09075.1_g00004.1, Sme2.5_09076.1_g00001.1, Sme2.5_09076.1_g00005.1,
Sme2.5_09103.1_g00002.1, Sme2.5_09140.1_g00002.1, Sme2.5_09145.1_g00002.1, Sme2.5_09212.1_g00001.1, Sme2.5_09276.1_g00003.1, Sme2.5_09304.1_g00001.1, Sme2.5_09344.1_g00006.1, Sme2.5_09362.1_g00001.1, Sme2.5_09397.1_g00001.1, Sme2.5_09398.1_g00001.1, Sme2.5_09408.1_g00003.1, Sme2.5_09454.1_g00005.1, Sme2.5_09524.1_g00002.1, Sme2.5_09541.1_g00001.1, Sme2.5_09573.1_g00002.1, Sme2.5_09597.1_g00002.1, Sme2.5_09613.1_g00001.1, Sme2.5_09640.1_g00003.1, Sme2.5_09675.1_g00001.1, Sme2.5_09773.1_g00003.1, Sme2.5_09801.1_g00003.1, Sme2.5_09810.1_g00002.1, Sme2.5_09838.1_g00003.1, Sme2.5_09840.1_g00003.1, Sme2.5_09895.1_g00002.1,
Sme2.5_09907.1_g00003.1, Sme2.5_09920.1_g00002.1, Sme2.5_09946.1_g00003.1, Sme2.5_09958.1_g00002.1, Sme2.5_09968.1_g00003.1, Sme2.5_09968.1_g00004.1, Sme2.5_09998.1_g00001.1, Sme2.5_10023.1_g00001.1, Sme2.5_10028.1_g00004.1, Sme2.5_10031.1_g00001.1, Sme2.5_10098.1_g00002.1, Sme2.5_10119.1_g00002.1, Sme2.5_10153.1_g00003.1, Sme2.5_10165.1_g00003.1, Sme2.5_10197.1_g00001.1, Sme2.5_10201.1_g00002.1, Sme2.5_10229.1_g00001.1, Sme2.5_10234.1_g00003.1, Sme2.5_10264.1_g00002.1, Sme2.5_10283.1_g00001.1, Sme2.5_10327.1_g00004.1, Sme2.5_10347.1_g00003.1, Sme2.5_10396.1_g00004.1, Sme2.5_10467.1_g00004.1, Sme2.5_10492.1_g00001.1,
Sme2.5_10528.1_g00002.1, Sme2.5_10535.1_g00001.1, Sme2.5_10578.1_g00003.1, Sme2.5_10631.1_g00001.1, Sme2.5_10694.1_g00001.1, Sme2.5_10896.1_g00001.1, Sme2.5_10922.1_g00001.1, Sme2.5_10980.1_g00001.1, Sme2.5_10989.1_g00002.1, Sme2.5_11007.1_g00001.1, Sme2.5_11075.1_g00001.1, Sme2.5_11114.1_g00001.1, Sme2.5_11167.1_g00002.1, Sme2.5_11189.1_g00002.1, Sme2.5_11212.1_g00001.1, Sme2.5_11215.1_g00001.1, Sme2.5_11310.1_g00001.1, Sme2.5_11420.1_g00002.1, Sme2.5_11431.1_g00002.1, Sme2.5_11476.1_g00001.1, Sme2.5_11499.1_g00002.1, Sme2.5_11506.1_g00006.1, Sme2.5_11571.1_g00002.1, Sme2.5_11622.1_g00002.1, Sme2.5_11764.1_g00001.1,
Sme2.5_11774.1_g00001.1, Sme2.5_11790.1_g00003.1, Sme2.5_11805.1_g00001.1, Sme2.5_11810.1_g00003.1, Sme2.5_11850.1_g00001.1, Sme2.5_11882.1_g00005.1, Sme2.5_11902.1_g00003.1, Sme2.5_12192.1_g00001.1, Sme2.5_12197.1_g00001.1, Sme2.5_12239.1_g00002.1, Sme2.5_12243.1_g00001.1, Sme2.5_12250.1_g00001.1, Sme2.5_12255.1_g00001.1, Sme2.5_12286.1_g00001.1, Sme2.5_12457.1_g00002.1, Sme2.5_12467.1_g00001.1, Sme2.5_12566.1_g00002.1, Sme2.5_12600.1_g00001.1, Sme2.5_12670.1_g00002.1, Sme2.5_12748.1_g00002.1, Sme2.5_12797.1_g00001.1, Sme2.5_12841.1_g00001.1, Sme2.5_12939.1_g00002.1, Sme2.5_12966.1_g00001.1, Sme2.5_12966.1_g00002.1,
Sme2.5_13019.1_g00001.1, Sme2.5_13032.1_g00004.1, Sme2.5_13098.1_g00001.1, Sme2.5_13150.1_g00002.1, Sme2.5_13150.1_g00003.1, Sme2.5_13169.1_g00001.1, Sme2.5_13242.1_g00002.1, Sme2.5_13249.1_g00003.1, Sme2.5_13287.1_g00001.1, Sme2.5_13320.1_g00002.1, Sme2.5_13347.1_g00001.1, Sme2.5_13440.1_g00002.1, Sme2.5_13507.1_g00001.1, Sme2.5_13529.1_g00001.1, Sme2.5_13542.1_g00001.1, Sme2.5_13787.1_g00001.1, Sme2.5_13805.1_g00001.1, Sme2.5_13813.1_g00001.1, Sme2.5_13840.1_g00002.1, Sme2.5_13873.1_g00001.1, Sme2.5_13912.1_g00002.1, Sme2.5_13997.1_g00001.1, Sme2.5_14173.1_g00001.1, Sme2.5_14263.1_g00001.1, Sme2.5_14314.1_g00003.1,
Sme2.5_14355.1_g00001.1, Sme2.5_14361.1_g00003.1, Sme2.5_14393.1_g00002.1, Sme2.5_14409.1_g00001.1, Sme2.5_14433.1_g00004.1, Sme2.5_14442.1_g00001.1, Sme2.5_14443.1_g00001.1, Sme2.5_14517.1_g00001.1, Sme2.5_14567.1_g00001.1, Sme2.5_14667.1_g00003.1, Sme2.5_14672.1_g00001.1, Sme2.5_15143.1_g00002.1, Sme2.5_15453.1_g00001.1, Sme2.5_15502.1_g00002.1, Sme2.5_15532.1_g00001.1, Sme2.5_15549.1_g00001.1, Sme2.5_15549.1_g00002.1, Sme2.5_15692.1_g00001.1, Sme2.5_15767.1_g00001.1, Sme2.5_15828.1_g00001.1, Sme2.5_15847.1_g00003.1, Sme2.5_16099.1_g00001.1, Sme2.5_16267.1_g00001.1, Sme2.5_16399.1_g00002.1, Sme2.5_16465.1_g00001.1,
Sme2.5_16491.1_g00001.1, Sme2.5_16491.1_g00002.1, Sme2.5_16546.1_g00001.1, Sme2.5_16557.1_g00001.1, Sme2.5_16709.1_g00001.1, Sme2.5_16757.1_g00001.1, Sme2.5_16906.1_g00001.1, Sme2.5_16926.1_g00001.1, Sme2.5_16926.1_g00002.1, Sme2.5_17057.1_g00001.1, Sme2.5_17076.1_g00001.1, Sme2.5_17131.1_g00001.1, Sme2.5_17243.1_g00001.1, Sme2.5_17302.1_g00001.1, Sme2.5_17334.1_g00001.1, Sme2.5_17415.1_g00001.1, Sme2.5_17521.1_g00001.1, Sme2.5_17522.1_g00001.1, Sme2.5_17634.1_g00001.1, Sme2.5_18124.1_g00002.1, Sme2.5_18365.1_g00001.1, Sme2.5_18511.1_g00001.1, Sme2.5_18511.1_g00002.1, Sme2.5_18557.1_g00001.1, Sme2.5_18573.1_g00001.1,
Sme2.5_18698.1_g00001.1, Sme2.5_19091.1_g00001.1, Sme2.5_19383.1_g00001.1, Sme2.5_19384.1_g00001.1, Sme2.5_19574.1_g00001.1, Sme2.5_19597.1_g00001.1, Sme2.5_20235.1_g00001.1, Sme2.5_20681.1_g00001.1, Sme2.5_20845.1_g00002.1, Sme2.5_20871.1_g00001.1, Sme2.5_20941.1_g00001.1, Sme2.5_20961.1_g00001.1, Sme2.5_21008.1_g00001.1, Sme2.5_21059.1_g00001.1, Sme2.5_21082.1_g00001.1, Sme2.5_21710.1_g00001.1, Sme2.5_22416.1_g00001.1, Sme2.5_23069.1_g00001.1, Sme2.5_23582.1_g00001.1, Sme2.5_23668.1_g00001.1, Sme2.5_24311.1_g00001.1, Sme2.5_24775.1_g00001.1, Sme2.5_24905.1_g00001.1, Sme2.5_25669.1_g00001.1, Sme2.5_25737.1_g00001.1,
Sme2.5_25763.1_g00001.1, Sme2.5_26485.1_g00001.1, Sme2.5_27007.1_g00001.1, Sme2.5_27635.1_g00001.1, Sme2.5_27780.1_g00001.1, Sme2.5_28320.1_g00001.1, Sme2.5_28422.1_g00001.1, Sme2.5_28615.1_g00001.1, Sme2.5_29161.1_g00001.1, Sme2.5_29460.1_g00001.1, Sme2.5_30256.1_g00001.1, Sme2.5_32385.1_g00001.1
